Organism: Punica granatum
Source: MapMan bin assignment (PLAZA 5.0)

Genes assigned to this bin (1):
- PGR102G2071

MapMan bin: Protein modification > glycosylation > N-linked glycosylation > complex N-glycan maturation > class-I glucosidase I
Identifier: 18.1.1.6.1
Parent bin: Protein modification > glycosylation > N-linked glycosylation > complex N-glycan maturation
